# External stimuli response > gravity > sensing and signalling > signalling protein factor (LAZY)

Organism: Panicum hallii
Source: MapMan bin assignment (PLAZA 5.0)

Genes assigned to this bin (5):
- Pahal.2G278400
- Pahal.9G435200
- Pahal.9G582500
- Pahal.2G445500
- Pahal.8G168300

Identifier: 26.3.1.2
Parent bin: External stimuli response > gravity > sensing and signalling
